DUMP biosynthesis in Paucihalobacter ruber

Class: Pyrimidine metabolism. Proteins placed by automatic annotation (unreviewed entries).

Sub-pathway: dUMP from dCTP (dUTP route)
Step 2 of 2: dUTP diphosphatase (EC 3.6.1.23). Genes: dut (FJ651_05520, A0A506PP57)
  dUTP + H2O = dUMP + diphosphate + H(+) [RHEA:10248]
